Streptomycin biosynthesis - Acidovorax carolinensis NA2
KEGG pathway acid00521
Organism: Acidovorax carolinensis NA2 (Prokaryotes > Bacteria > Betaproteobacteria > Acidovorax)
Projected from a reference pathway through KEGG orthologs, so not all of it need apply to this organism.
Class: Metabolism > Biosynthesis of other secondary metabolites

Streptomycin is an aminocyclitol-aminoglycoside antibiotic produced by Streptomyces griseus. Streptomycin consists of aminocyclitol (streptidine), 6-deoxyhexose (streptose), and N-methyl-L-glucosamine moieties, which are formed by independent biosynthetic pathways. All of the moieties are derived from D-glucose. The streptidine moiety is synthesized via myo-inositol, which is then oxidized at C-1 and transaminated to give scyllo-inosamine. After phosphorylation, the compound is transamidinated by arginine. The same procedure is repeated at the C-3 position. The streptose moiety is made from D-glucose via a dTDP-glucose pathway. The exact biosynthetic route for the N-methyl-L-glucosamine moiety is unknown, though the biosynthetic gene cluster have been proposed.

## dTDP-L-Rha biosynthesis, Glc-1P => dTDP-L-Rha (module M00793, complete in this genome)
1) D-Glucose 1-phosphate => dTDP-glucose. dTTP + D-Glucose 1-phosphate <=> Diphosphate + dTDP-glucose (R02328, EC 2.7.7.24). Catalysed by glucose-1-phosphate thymidylyltransferase: CBP33_02595.
2) dTDP-glucose => dTDP-4-oxo-6-deoxy-D-glucose. dTDP-glucose <=> dTDP-4-oxo-6-deoxy-D-glucose + H2O (R06513, EC 4.2.1.46). Catalysed by dTDP-glucose 4,6-dehydratase: CBP33_02575.
3) dTDP-4-oxo-6-deoxy-D-glucose <=> dTDP-4-dehydro-beta-L-rhamnose (R06514, EC 5.1.3.13). Catalysed by dTDP-4-dehydrorhamnose 3,5-epimerase: CBP33_02600.
4) dTDP-4-dehydro-beta-L-rhamnose => dTDP-L-rhamnose. dTDP-L-rhamnose + NADP+ <=> dTDP-4-dehydro-beta-L-rhamnose + NADPH + H+ (R02777, EC 1.1.1.133). Catalysed by dTDP-4-dehydrorhamnose reductase: CBP33_02580.

## Further reactions
* 1D-myo-Inositol 3-phosphate => myo-Inositol. 1D-myo-Inositol 3-phosphate + H2O <=> myo-Inositol + Orthophosphate (R01187, EC 3.1.3.25). Catalysed by myo-inositol-1(or 4)-monophosphatase: CBP33_05965.

## Modules complete in this genome
* dTDP-L-Rha biosynthesis, Glc-1P => dTDP-L-Rha (M00793)
